MapMan bin: Amino acid metabolism > glutamate group amino acid biosynthesis > glutamate-derived amino acids > proline > main pathway > pyrroline-5-carboxylate reductase
Species: Solanum lycopersicum
Database: MapMan bin assignment (MapMan store resource 539)
Identifier: 4.1.1.4.1.2
Parent bin: Amino acid metabolism > glutamate group amino acid biosynthesis > glutamate-derived amino acids > proline > main pathway

Genes assigned to this bin (1):
- LOC101261090 (pyrroline-5-carboxylate reductase)
